Organism: Marinoscillum furvescens DSM 4134. Proteins placed by automatic annotation (unreviewed entries).

Sub-pathway: IMP from 5-formamido-1-(5-phospho-D-ribosyl)imidazole-4-carboxamide
Step 1 of 1: IMP cyclohydrolase (EC 3.5.4.10); phosphoribosylaminoimidazolecarboxamide formyltransferase (EC 2.1.2.3). Genes: purH (C7460_103216, A0A3D9L7R1)
  IMP + H2O = 5-formamido-1-(5-phospho-D-ribosyl)imidazole-4-carboxamide [RHEA:18445]
  (6R)-10-formyltetrahydrofolate + 5-amino-1-(5-phospho-beta-D-ribosyl)imidazole-4-carboxamide = 5-formamido-1-(5-phospho-D-ribosyl)imidazole-4-carboxamide + (6S)-5,6,7,8-tetrahydrofolate [RHEA:22192]

Sub-pathway: N(1)-(5-phospho-D-ribosyl)glycinamide from 5-phospho-alpha-D-ribose 1-diphosphate
Step 2 of 2: phosphoribosylamine--glycine ligase (EC 6.3.4.13). Genes: purD (C7460_1072, A0A3D9L5A7)
  5-phospho-beta-D-ribosylamine + glycine + ATP = N(1)-(5-phospho-beta-D-ribosyl)glycinamide + ADP + phosphate + H(+) [RHEA:17453]

Sub-pathway: N(2)-formyl-N(1)-(5-phospho-D-ribosyl)glycinamide from N(1)-(5-phospho-D-ribosyl)glycinamide (10-formyl THF route)
Step 1 of 1: phosphoribosylglycinamide formyltransferase 1 (EC 2.1.2.2). Genes: purN (C7460_103217, A0A3D9L698)
  N(1)-(5-phospho-beta-D-ribosyl)glycinamide + (6R)-10-formyltetrahydrofolate = N(2)-formyl-N(1)-(5-phospho-beta-D-ribosyl)glycinamide + (6S)-5,6,7,8-tetrahydrofolate + H(+) [RHEA:15053]

Sub-pathway: 5-amino-1-(5-phospho-D-ribosyl)imidazole from N(2)-formyl-N(1)-(5-phospho-D-ribosyl)glycinamide
Step 2 of 2: phosphoribosylformylglycinamidine cyclo-ligase (EC 6.3.3.1). Genes: C7460_103118 (A0A3D9L967)
  2-formamido-N(1)-(5-O-phospho-beta-D-ribosyl)acetamidine + ATP = 5-amino-1-(5-phospho-beta-D-ribosyl)imidazole + ADP + phosphate + H(+) [RHEA:23032]

Sub-pathway: 5-amino-1-(5-phospho-D-ribosyl)imidazole-4-carboxylate from 5-amino-1-(5-phospho-D-ribosyl)imidazole (N5-CAIR route)
Step 1 of 2: 5-(carboxyamino)imidazole ribonucleotide synthase (EC 6.3.4.18). Genes: purK (C7460_10920, A0A3D9L278)
  5-amino-1-(5-phospho-beta-D-ribosyl)imidazole + hydrogencarbonate + ATP = 5-carboxyamino-1-(5-phospho-D-ribosyl)imidazole + ADP + phosphate + 2 H(+) [RHEA:19317]
Step 2 of 2: 5-(carboxyamino)imidazole ribonucleotide mutase (EC 5.4.99.18). Genes: purE (C7460_10921, A0A3D9L262)
  5-carboxyamino-1-(5-phospho-D-ribosyl)imidazole + H(+) = 5-amino-1-(5-phospho-D-ribosyl)imidazole-4-carboxylate [RHEA:13193]

Sub-pathway: 5-amino-1-(5-phospho-D-ribosyl)imidazole-4-carboxamide from 5-amino-1-(5-phospho-D-ribosyl)imidazole-4-carboxylate
Step 1 of 2: phosphoribosylaminoimidazolesuccinocarboxamide synthase (EC 6.3.2.6). Genes: purC (C7460_12326, A0A3D9KXM1)
  5-amino-1-(5-phospho-D-ribosyl)imidazole-4-carboxylate + L-aspartate + ATP = (2S)-2-[5-amino-1-(5-phospho-beta-D-ribosyl)imidazole-4-carboxamido]succinate + ADP + phosphate + 2 H(+) [RHEA:22628]
Step 2 of 2: adenylosuccinate lyase (EC 4.3.2.2). Genes: C7460_101332 (A0A3D9LJ28)
  N(6)-(1,2-dicarboxyethyl)-AMP = fumarate + AMP [RHEA:16853]
  (2S)-2-[5-amino-1-(5-phospho-beta-D-ribosyl)imidazole-4-carboxamido]succinate = 5-amino-1-(5-phospho-beta-D-ribosyl)imidazole-4-carboxamide + fumarate [RHEA:23920]

Sub-pathway: formate from 10-formyl-5,6,7,8-tetrahydrofolate
Step 1 of 1: formyltetrahydrofolate deformylase (EC 3.5.1.10). Genes: purU (C7460_101453, A0A3D9LHF1)
  (6R)-10-formyltetrahydrofolate + H2O = (6S)-5,6,7,8-tetrahydrofolate + formate + H(+) [RHEA:19833]

Pathway: IMP biosynthesis via de novo pathway (purine metabolism) in Marinoscillum furvescens DSM 4134.
